Fatty acid degradation - Thioclava electrotropha
KEGG pathway tec00071
Organism: Thioclava electrotropha (Prokaryotes > Bacteria > Alphaproteobacteria > Thioclava)
The steps and any description are KEGG's general ones. This genome's genes are matched to them by orthology.
Class: Metabolism > Lipid metabolism

## beta-Oxidation (module M00087, partly present)
1) Palmitoyl-CoA => trans-Hexadec-2-enoyl-CoA. Reaction R01279. No gene is listed for this step.
2) trans-Hexadec-2-enoyl-CoA <=> (S)-3-Hydroxyhexadecanoyl-CoA. (S)-3-Hydroxyhexadecanoyl-CoA <=> trans-Hexadec-2-enoyl-CoA + H2O (R04738, EC 4.2.1.17). Catalysed by 3-hydroxyacyl-CoA dehydrogenase / enoyl-CoA hydratase / 3-hydroxybutyryl-CoA epimerase: AKL02_001010.
3) (S)-3-Hydroxyhexadecanoyl-CoA <=> 3-Oxopalmitoyl-CoA. (S)-3-Hydroxyhexadecanoyl-CoA + NAD+ <=> 3-Oxopalmitoyl-CoA + NADH + H+ (R04737, EC 1.1.1.35). Catalysed by 3-hydroxyacyl-CoA dehydrogenase / enoyl-CoA hydratase / 3-hydroxybutyryl-CoA epimerase: AKL02_001010; 3-hydroxyacyl-CoA dehydrogenase: AKL02_006685.
4) 3-Oxopalmitoyl-CoA <=> Tetradecanoyl-CoA + Acetyl-CoA. Tetradecanoyl-CoA + Acetyl-CoA <=> CoA + 3-Oxopalmitoyl-CoA (R03991, EC 2.3.1.16). Catalysed by acetyl-CoA acyltransferase: AKL02_016740.
5) Tetradecanoyl-CoA => trans-Tetradec-2-enoyl-CoA. Reaction R03990. No gene is listed for this step.
6) trans-Tetradec-2-enoyl-CoA <=> (S)-3-Hydroxytetradecanoyl-CoA. (S)-3-Hydroxytetradecanoyl-CoA <=> trans-Tetradec-2-enoyl-CoA + H2O (R04740, EC 4.2.1.17). Catalysed by 3-hydroxyacyl-CoA dehydrogenase / enoyl-CoA hydratase / 3-hydroxybutyryl-CoA epimerase: AKL02_001010.
7) (S)-3-Hydroxytetradecanoyl-CoA <=> 3-Oxotetradecanoyl-CoA. (S)-3-Hydroxytetradecanoyl-CoA + NAD+ <=> 3-Oxotetradecanoyl-CoA + NADH (R04739, EC 1.1.1.35). Catalysed by 3-hydroxyacyl-CoA dehydrogenase / enoyl-CoA hydratase / 3-hydroxybutyryl-CoA epimerase: AKL02_001010; 3-hydroxyacyl-CoA dehydrogenase: AKL02_006685.
8) 3-Oxotetradecanoyl-CoA <=> Lauroyl-CoA + Acetyl-CoA. Lauroyl-CoA + Acetyl-CoA <=> CoA + 3-Oxotetradecanoyl-CoA (R03858, EC 2.3.1.16). Catalysed by acetyl-CoA acyltransferase: AKL02_016740.
9) Lauroyl-CoA => 2-trans-Dodecenoyl-CoA. Reaction R03857. No gene is listed for this step.
10) 2-trans-Dodecenoyl-CoA <=> (S)-3-Hydroxydodecanoyl-CoA. (S)-3-Hydroxydodecanoyl-CoA <=> 2-trans-Dodecenoyl-CoA + H2O (R04170, EC 4.2.1.17). Catalysed by 3-hydroxyacyl-CoA dehydrogenase / enoyl-CoA hydratase / 3-hydroxybutyryl-CoA epimerase: AKL02_001010.
11) (S)-3-Hydroxydodecanoyl-CoA <=> 3-Oxododecanoyl-CoA. (S)-3-Hydroxydodecanoyl-CoA + NAD+ <=> 3-Oxododecanoyl-CoA + NADH + H+ (R04741, EC 1.1.1.35). Catalysed by 3-hydroxyacyl-CoA dehydrogenase / enoyl-CoA hydratase / 3-hydroxybutyryl-CoA epimerase: AKL02_001010; 3-hydroxyacyl-CoA dehydrogenase: AKL02_006685.
12) 3-Oxododecanoyl-CoA <=> Decanoyl-CoA + Acetyl-CoA. Decanoyl-CoA + Acetyl-CoA <=> CoA + 3-Oxododecanoyl-CoA (R04742, EC 2.3.1.16). Catalysed by acetyl-CoA acyltransferase: AKL02_016740.
13) Decanoyl-CoA => trans-Dec-2-enoyl-CoA. Reaction R04754. No gene is listed for this step.
14) trans-Dec-2-enoyl-CoA <=> (S)-Hydroxydecanoyl-CoA. (S)-Hydroxydecanoyl-CoA <=> trans-Dec-2-enoyl-CoA + H2O (R04744, EC 4.2.1.17). Catalysed by 3-hydroxyacyl-CoA dehydrogenase / enoyl-CoA hydratase / 3-hydroxybutyryl-CoA epimerase: AKL02_001010.
15) (S)-Hydroxydecanoyl-CoA <=> 3-Oxodecanoyl-CoA. (S)-Hydroxydecanoyl-CoA + NAD+ <=> 3-Oxodecanoyl-CoA + NADH + H+ (R04743, EC 1.1.1.35). Catalysed by 3-hydroxyacyl-CoA dehydrogenase: AKL02_006685.
16) 3-Oxodecanoyl-CoA <=> Octanoyl-CoA + Acetyl-CoA. Octanoyl-CoA + Acetyl-CoA <=> CoA + 3-Oxodecanoyl-CoA (R03778, EC 2.3.1.16). Catalysed by acetyl-CoA acyltransferase: AKL02_016740.
17) Octanoyl-CoA => trans-Oct-2-enoyl-CoA. Reaction R03777. No gene is listed for this step.
18) trans-Oct-2-enoyl-CoA <=> (S)-3-Hydroxyoctanoyl-CoA. (S)-3-Hydroxyoctanoyl-CoA <=> trans-Oct-2-enoyl-CoA + H2O (R04746, EC 4.2.1.17). Catalysed by 3-hydroxyacyl-CoA dehydrogenase / enoyl-CoA hydratase / 3-hydroxybutyryl-CoA epimerase: AKL02_001010.
19) (S)-3-Hydroxyoctanoyl-CoA <=> 3-Oxooctanoyl-CoA. (S)-3-Hydroxyoctanoyl-CoA + NAD+ <=> 3-Oxooctanoyl-CoA + NADH + H+ (R04745, EC 1.1.1.35). Catalysed by 3-hydroxyacyl-CoA dehydrogenase / enoyl-CoA hydratase / 3-hydroxybutyryl-CoA epimerase: AKL02_001010; 3-hydroxyacyl-CoA dehydrogenase: AKL02_006685.
20) 3-Oxooctanoyl-CoA <=> Hexanoyl-CoA + Acetyl-CoA. Hexanoyl-CoA + Acetyl-CoA <=> CoA + 3-Oxooctanoyl-CoA (R04747, EC 2.3.1.16). Catalysed by acetyl-CoA acyltransferase: AKL02_016740.
21) Hexanoyl-CoA => trans-Hex-2-enoyl-CoA. Reaction R04751. No gene is listed for this step.
22) trans-Hex-2-enoyl-CoA <=> (S)-Hydroxyhexanoyl-CoA. (S)-Hydroxyhexanoyl-CoA <=> trans-Hex-2-enoyl-CoA + H2O (R04749, EC 4.2.1.17). Catalysed by 3-hydroxyacyl-CoA dehydrogenase / enoyl-CoA hydratase / 3-hydroxybutyryl-CoA epimerase: AKL02_001010.
23) (S)-Hydroxyhexanoyl-CoA <=> 3-Oxohexanoyl-CoA. (S)-Hydroxyhexanoyl-CoA + NAD+ <=> 3-Oxohexanoyl-CoA + NADH + H+ (R04748, EC 1.1.1.35). Catalysed by 3-hydroxyacyl-CoA dehydrogenase / enoyl-CoA hydratase / 3-hydroxybutyryl-CoA epimerase: AKL02_001010; 3-hydroxyacyl-CoA dehydrogenase: AKL02_006685.
24) 3-Oxohexanoyl-CoA <=> Butanoyl-CoA + Acetyl-CoA. Acetyl-CoA + Butanoyl-CoA <=> CoA + 3-Oxohexanoyl-CoA (R01177, EC 2.3.1.16, 2.3.1.9). Catalysed by acetyl-CoA C-acetyltransferase: AKL02_000915, AKL02_001015, AKL02_008360, AKL02_016995, AKL02_018870, AKL02_016740.
25) Butanoyl-CoA => Crotonoyl-CoA. Reaction R01175. No gene is listed for this step.
26) Crotonoyl-CoA <=> (S)-3-Hydroxybutanoyl-CoA. (S)-3-Hydroxybutanoyl-CoA <=> Crotonoyl-CoA + H2O (R03026, EC 4.2.1.17). Catalysed by 3-hydroxyacyl-CoA dehydrogenase / enoyl-CoA hydratase / 3-hydroxybutyryl-CoA epimerase: AKL02_001010.
27) (S)-3-Hydroxybutanoyl-CoA <=> Acetoacetyl-CoA. (S)-3-Hydroxybutanoyl-CoA + NAD+ <=> Acetoacetyl-CoA + NADH + H+ (R01975, EC 1.1.1.35). Catalysed by 3-hydroxyacyl-CoA dehydrogenase / enoyl-CoA hydratase / 3-hydroxybutyryl-CoA epimerase: AKL02_001010; 3-hydroxyacyl-CoA dehydrogenase: AKL02_006685.
28) Acetoacetyl-CoA <=> Acetyl-CoA. 2 Acetyl-CoA <=> CoA + Acetoacetyl-CoA (R00238, EC 2.3.1.16, 2.3.1.9). Catalysed by acetyl-CoA C-acetyltransferase: AKL02_000915, AKL02_001015, AKL02_008360, AKL02_016995, AKL02_018870, AKL02_016740.

## Further reactions
- Hexadecanoic acid <=> Palmitoyl-CoA. ATP + Hexadecanoic acid + CoA <=> AMP + Palmitoyl-CoA + Diphosphate (R01280, EC 6.2.1.3). Catalysed by long-chain-fatty-acid---CoA ligase: AKL02_001240.
- (S)-3-Hydroxybutanoyl-CoA <=> (R)-3-Hydroxybutanoyl-CoA (R03276, EC 5.1.2.3). Catalysed by 3-hydroxyacyl-CoA dehydrogenase / enoyl-CoA hydratase / 3-hydroxybutyryl-CoA epimerase: AKL02_001010.
- Glutaryl-CoA => Crotonoyl-CoA. Glutaryl-CoA + FAD <=> FADH2 + Crotonoyl-CoA + CO2 (R02487, EC 1.3.8.6). Catalysed by glutaryl-CoA dehydrogenase: AKL02_001715.
- Primary alcohol <=> Aldehyde. Primary alcohol + NAD+ <=> Aldehyde + NADH + H+ (R00623, EC 1.1.1.1). Catalysed by S-(hydroxymethyl)glutathione dehydrogenase / alcohol dehydrogenase: AKL02_013980.
- Aldehyde <=> Fatty acid. Aldehyde + NAD+ + H2O <=> Fatty acid + NADH + H+ (R00631, EC 1.2.1.3). Catalysed by aldehyde dehydrogenase (NAD+): AKL02_001860, AKL02_006145, AKL02_014110, AKL02_018940.
- Fatty acid => omega-Hydroxy fatty acid. Fatty acid + Oxygen + 2 Reduced rubredoxin + 2 H+ <=> omega-Hydroxy fatty acid + 2 Oxidized rubredoxin + H2O (R01347, EC 1.14.15.3). Catalysed by alkane 1-monooxygenase: AKL02_000585, AKL02_005925.
- Oxidized rubredoxin => Reduced rubredoxin. 2 Reduced rubredoxin + NAD+ + H+ <=> 2 Oxidized rubredoxin + NADH (R02000, EC 1.18.1.3). Catalysed by 3-phenylpropionate/trans-cinnamate dioxygenase ferredoxin reductase component: AKL02_001120.
- Reduced rubredoxin + Alkane => Primary alcohol + Oxidized rubredoxin. Alkane + 2 Reduced rubredoxin + Oxygen + 2 H+ <=> 2 Oxidized rubredoxin + Primary alcohol + H2O (R02281, EC 1.14.15.3). Catalysed by alkane 1-monooxygenase: AKL02_000585, AKL02_005925.

## Modules complete in this genome
- beta-Oxidation, acyl-CoA synthesis (M00086)
